A KEGG organism pathway
Organism: Methanobacterium alkalithermotolerans (Prokaryotes > Archaea > Methanobacteriota > Methanobacterium)
Derived from the reference map by orthology, which does not show that the pathway is active here.

## Reactions
  2,3-Dimethyl-5-phytylquinol <=> gamma-Tocopherol (R07502, EC 5.5.1.24). Catalysed by tocopherol cyclase: HYG87_02110.
  2-Methyl-6-phytylquinol <=> delta-Tocopherol (R07503, EC 5.5.1.24). Catalysed by tocopherol cyclase: HYG87_02110.
  6-Geranylgeranyl-2,3-dimethylbenzene-1,4-diol => gamma-Tocotrienol. gamma-Tocotrienol <=> 6-Geranylgeranyl-2,3-dimethylbenzene-1,4-diol (R10624, EC 5.5.1.24). Catalysed by tocopherol cyclase: HYG87_02110.
  6-Geranylgeranyl-2-methylbenzene-1,4-diol => delta-Tocotrienol. delta-Tocotrienol <=> 6-Geranylgeranyl-2-methylbenzene-1,4-diol (R10623, EC 5.5.1.24). Catalysed by tocopherol cyclase: HYG87_02110.
  4-Hydroxy-3-polyprenylbenzoate => 2-Polyprenylphenol. 2-Polyprenylphenol + CO2 <=> 4-Hydroxy-3-polyprenylbenzoate (R04985, EC 4.1.1.98). Catalysed by flavin prenyltransferase: HYG87_10325.

This pathway is Ubiquinone and other terpenoid-quinone biosynthesis - Methanobacterium alkalithermotolerans.
KEGG pathway meme00130
Class: Metabolism > Metabolism of cofactors and vitamins
